MapMan bin: Protein modification > phosphorylation > protein serine/threonine phosphatase superfamily > PPM/PP2C Mn/Mg-dependent phosphatase families > clade D phosphatase
Species: Carpinus fangiana
Database: MapMan bin assignment (PLAZA 5.0)
Identifier: 18.4.25.2.4
Parent bin: Protein modification > phosphorylation > protein serine/threonine phosphatase superfamily > PPM/PP2C Mn/Mg-dependent phosphatase families

Genes assigned to this bin (8):
- Cfa001567
- Cfa004093
- Cfa004623
- Cfa005280
- Cfa007025
- Cfa015303
- Cfa017473
- Cfa020164
